MapMan bin: Protein modification > glycosylation > N-linked glycosylation > complex N-glycan maturation > class-II alpha-mannosidase II
Species: Magnolia biondii
Database: MapMan bin assignment (PLAZA 5.0)
Identifier: 18.1.1.6.4
Parent bin: Protein modification > glycosylation > N-linked glycosylation > complex N-glycan maturation

Genes assigned to this bin (1):
- MBI15_g13304_MAGBIO
